Streptococcus agalactiae FDAARGOS_669
=====================================

Carbohydrate-active enzymes of this genome, by CAZy family (locus or protein name [GenBank protein]).
Taxonomy ID: 1311
Lineage: cellular organisms; Bacteria; Bacillati; Bacillota; Bacilli; Lactobacillales; Streptococcaceae; Streptococcus
Glycoside Hydrolases (GH) in 22 proteins; GlycosylTransferases (GT) in 32 proteins; Polysaccharide Lyases (PL) in 2 proteins; Carbohydrate Esterases (CE) in 3 proteins; Carbohydrate-Binding Modules (CBM) in 8 proteins

GH1
  FOB77_09085 (AscB) [QET36186.1]
  FOB77_10745 [QET36122.1]
GH2
  FOB77_00400 (UidA) [QET34279.1]
GH3
  FOB77_00360 [QET34273.1]
GH13
  FOB77_02940 (TreC) [QET34720.1]
  FOB77_05525 [QET35153.1]
  FOB77_00345 [QET34270.1]
GH23
  FOB77_09945 [QET35970.1]
  FOB77_09240 [QET35842.1]
GH25
  FOB77_00110 [QET34225.1]
GH32
  FOB77_06475 [QET35329.1]
GH33
  FOB77_05485 [QET35145.1]
GH73
  FOB77_05590 [QET35165.1]
  FOB77_03475 [QET34816.1]
GH77
  FOB77_07700 (MalQ) [QET35564.1]
GH88
  FOB77_05650 [QET35176.1]
GHnc
  FOB77_00790 [QET36141.1]
  FOB77_04350 [QET34932.1]
  FOB77_06515 [QET35337.1]
GT1
  FOB77_00485 [QET34292.1]
GT2
  FOB77_07160 (fragment) [QET35463.1]
  FOB77_07830 (fragment) [QET36178.1]
  FOB77_07620 [QET35549.1]
  FOB77_07790 [QET35580.1]
  FOB77_01725 [QET34522.1]
  FOB77_07795 [QET35581.1]
  FOB77_07825 [QET35587.1]
  FOB77_07510 [QET35527.1]
  FOB77_07845 [QET35590.1]
GT4
  FOB77_07785 [QET35579.1]
  FOB77_07850 [QET35591.1]
  FOB77_00335 [QET34268.1]
  FOB77_07655 (GtfA) [QET35555.1]
  FOB77_00340 [QET34269.1]
GT5
  FOB77_10425 (GlgA) [QET36061.1]
GT8
  FOB77_07605 [QET35546.1]
  FOB77_04850 [QET35027.1]
  FOB77_07610 [QET35547.1]
  FOB77_04845 [QET35026.1]
  FOB77_10640 [QET36101.1]
  FOB77_07660 (GtfB) [QET35556.1]
  FOB77_07615 [QET35548.1]
GT28
  FOB77_01430 [QET34472.1]
GT35
  FOB77_07705 [QET35565.1]
GT51
  FOB77_03125 [QET34754.1]
  FOB77_02410 [QET34635.1]
  FOB77_04820 [QET35021.1]
GT101
  FOB77_07625 [QET35550.1]
GT113
  FOB77_07600 [QET35545.1]
GT119
  FOB77_00085 [QET34220.1]
  FOB77_00655 [QET34324.1]
PL12
  FOB77_05670 [QET35180.1]
CE4
  FOB77_10585 [QET36091.1]
CE7
  FOB77_03820 [QET34868.1]
CE9
  FOB77_02570 (NagA) [QET34666.1]
CBM41+CBM41+CBM48+GH13
  FOB77_08575 [QET35721.1]
CBM41+CBM48+GH13
  FOB77_10445 (PulA) [QET36065.1]
CBM48+GH13
  FOB77_10440 (GlgB) [QET36064.1]
CBM50
  FOB77_03865 [QET34877.1]
  FOB77_04345 [QET34931.1]
CBM70+PL8
  FOB77_08675 [QET35740.1]